A KEGG organism pathway
Organism: Spinacia oleracea (spinach) (Eukaryotes > Plants > Eudicots > Goosefoot family)
Genes are placed on KEGG's reference pathway by orthology. The organism may not use every step.
Only part of this genome's gene assignments is listed here.

Interactions and regulation (reference wiring, genes placed by orthology)
- Key: -> activation, -| inhibition, => induced expression, =| repressed expression, --- binding, -+- dissociation, ..> indirect effect, -/- lost interaction, ... state change.
- the complex of 110804289 [C3ORF10] + 110783761 [NCKAP1] + 110794704 [CYFIP] -> 110802837 [ARPC5] group (110802837 [ARPC5], 110801476 [ARPC4], 110805896 [ARPC3], 110783720 [ARPC1A_B], 110793598 [ACTR3], 110789949 [ACTR2], 110782880 [ARPC2], 110788902 [ARPC2])
- 110791517 [MAP2K1] -> 110789344 [ERK] (phosphorylation)
- the complex of 110804289 [C3ORF10] + 110783761 [NCKAP1] + 110794704 [CYFIP] -> 110802837 [ARPC5] group

Genes
- 110797331: shaggy-related protein kinase kappa isoform X1 [K03083; EC 2.7.11.26]
- 110791517: mitogen-activated protein kinase kinase 6 [K04368; EC 2.7.12.2]
- 110789344: mitogen-activated protein kinase homolog NTF6-like [K04371; EC 2.7.11.24]
- 110777642: rac-like GTP-binding protein RHO1 [K04392]
- 110788125: rac-like GTP-binding protein ARAC8 [K04392]
- 110799043: rac-like GTP-binding protein 5 [K04392]
- 110799923: rac-like GTP-binding protein 5 [K04392]
- 110801267: rac-like GTP-binding protein ARAC7 [K04392]
- 110802452: rac-like GTP-binding protein RAC13 isoform X1 [K04392]
- 110774749: histone acetyltransferase HAC1-like [K04498; EC 2.3.1.48]
- 110786857: histone acetyltransferase HAC1-like isoform X1 [K04498; EC 2.3.1.48]
- 110795153: presenilin-like protein At1g08700 [K04505; EC 3.4.23.-]
- 110794704: cytoplasmic FMR1 interacting protein [K05749]
- 110783761: NCK-associated protein 1 [K05750]
- 110804289: chromosome 3 open reading frame 10 [K05752]
- 110802837: actin-related protein 2/3 complex subunit 5A [K05754]
- 110801476: actin-related protein 2/3 complex subunit 4 isoform X1 [K05755]
- 110805896: actin-related protein 2/3 complex subunit 3 [K05756]
- 110783720: actin-related protein 2/3 complex subunit 1B-like isoform X1 [K05757]
- 110782880: actin-related protein 2/3 complex subunit 2A [K05758]
- 110788902: actin-related protein 2/3 complex subunit 2B [K05758]
- 110790301: presenilin enhancer 2 [K06170]
- 110794297: nicastrin [K06171]
- 110789099: gamma-secretase subunit APH-1 [K06172]
- 110777173: serine\/threonine-protein phosphatase PP1 isozyme 9 [K06269; EC 3.1.3.16]
- 110785485: serine\/threonine-protein phosphatase PP1 isozyme 4 [K06269; EC 3.1.3.16]
- 110797283: serine\/threonine-protein phosphatase PP1-like [K06269; EC 3.1.3.16]
- 110802003: serine\/threonine-protein phosphatase PP1 isozyme 2-like [K06269; EC 3.1.3.16]
- 110803609: serine\/threonine-protein phosphatase PP1 isozyme 2 [K06269; EC 3.1.3.16]
- 110805589: serine\/threonine-protein phosphatase PP1 [K06269; EC 3.1.3.16]
- 110780340: 14-3-3 protein 4-like [K06630]
- 110782659: 14-3-3-like protein B [K06630]
- 110785804: 14-3-3-like protein isoform X1 [K06630]
- 110786877: 14-3-3-like protein [K06630]
- 110789589: 14-3-3-like protein [K06630]
- 110790539: 14-3-3-like protein [K06630]
- 110791861: 14-3-3-like protein [K06630]
- 110792636: 14-3-3-like protein GF14 omicron [K06630]
- 110795294: 14-3-3-like protein GF14 kappa [K06630]
- 110795440: 14-3-3-like protein GF14 omicron [K06630]
- 110796341: 14-3-3-like protein GF14 iota [K06630]
- 110800877: 14-3-3 protein 1-like [K06630]
- 110802748: 14-3-3-like protein [K06630]
- 110805272: LOW QUALITY PROTEIN: 14-3-3-like protein [K06630]
- 110805645: 14-3-3 protein 4-like [K06630]
- 110790999: MOB kinase activator-like 1A [K06685]
- 110789949: actin-related protein 2 [K17260]
- 110793598: actin-related protein 3 [K18584]

The pathway described above: Cadherin signaling - Spinacia oleracea (spinach)
KEGG pathway soe04519
